Regulon: Csa20g009310 targets
Species: Camelina sativa
Database: PlantRegMap
Method: promoter motif matches that lie in conserved elements or pass the FunTFBS conservation filter

Targets with a functional binding site (FunTFBS) (136):
Csa16g032120, Csa08g003110, Csa12g042740, Csa17g045980, Csa11g087550, Csa04g038000, Csa11g036830, Csa13g014790, Csa19g039210, Csa17g039370, Csa19g012140, Csa20g026560, Csa13g003310, Csa18g038500, Csa03g033880, Csa09g081350, Csa03g032750, Csa01g041860, Csa16g007750, Csa01g009720, Csa06g026670, Csa12g047140, Csa04g040590, Csa02g011180, Csa09g095210,
Csa14g057180, Csa20g082070, Csa14g025570, Csa10g010190, Csa19g015510, Csa09g064190, Csa19g023330, Csa06g016860, Csa15g008610, Csa10g027890, Csa11g083630, Csa09g050190, Csa03g024170, Csa17g007490, Csa12g023030, Csa12g016330, Csa20g006100, Csa15g023240, Csa16g040760, Csa11g011020, Csa05g033860, Csa04g040600, Csa19g011740, Csa08g058940, Csa13g003060,
Csa16g045510, Csa06g027850, Csa01g012460, Csa09g064200, Csa09g088010, Csa13g007520, Csa07g060050, Csa03g029520, Csa08g015670, Csa09g053620, Csa14g020150, Csa04g032340, Csa20g017540, Csa07g048190, Csa04g043150, Csa09g048580, Csa14g037200, Csa11g011280, Csa15g076790, Csa14g056020, Csa14g038420, Csa17g085700, Csa02g073920, Csa15g024320, Csa14g056070,
Csa06g022010, Csa13g033630, Csa16g050690, Csa10g025250, Csa17g026160, Csa16g004020, Csa06g027220, Csa19g022750, Csa13g047650, Csa12g023160, Csa03g055810, Csa17g022680, Csa14g038410, Csa11g083420, Csa16g035880, Csa14g001930, Csa09g061700, Csa01g032430, Csa02g026240, Csa14g036170, Csa02g044960, Csa02g007990, Csa16g018670, Csa08g007270, Csa01g041360,
Csa11g036840, Csa19g012150, Csa13g007510, Csa17g042500, Csa02g055780, Csa12g030250, Csa01g020430, Csa07g037400, Csa12g014010, Csa10g011720, Csa06g031130, Csa18g022870, Csa04g024340, Csa14g043030, Csa08g009190, Csa20g006800, Csa06g021710, Csa15g015150, Csa17g045990, Csa07g013290, Csa19g025180, Csa03g055820, Csa20g021680, Csa10g018900, Csa03g037360,
Csa11g012560, Csa07g034360, Csa04g039420, Csa02g015970, Csa19g015150, Csa07g051020, Csa03g019820, Csa08g009180, Csa03g031830, Csa19g057820, Csa03g033890
